Organism: Sporosarcina newyorkensis. Proteins placed by automatic annotation (unreviewed entries).

Sub-pathway: L-glutamate 5-semialdehyde from L-glutamate
Step 1 of 2: glutamate 5-kinase (EC 2.7.2.11). Genes: proB (SAMN04244570_0574, A0A1T4XE87)
  L-glutamate + ATP = L-glutamyl 5-phosphate + ADP [RHEA:14877]
Step 2 of 2: glutamate-5-semialdehyde dehydrogenase (EC 1.2.1.41). Genes: proA (SAMN04244570_0575, A0A1T4XEA9)
  L-glutamate 5-semialdehyde + phosphate + NADP(+) = L-glutamyl 5-phosphate + NADPH + H(+) [RHEA:19541]

Sub-pathway: L-glutamate 5-semialdehyde from L-ornithine
Step 1 of 1: ornithine aminotransferase (EC 2.6.1.13). Genes: rocD (SAMN04244570_2838, A0A1T4YJD3)
  a 2-oxocarboxylate + L-ornithine = L-glutamate 5-semialdehyde + an L-alpha-amino acid [RHEA:13877]

Sub-pathway: L-proline from L-glutamate 5-semialdehyde
Step 1 of 1: pyrroline-5-carboxylate reductase (EC 1.5.1.2). Genes: proC (SAMN04244570_0760, A0A1T4XII1)
  L-proline + NADP(+) = (S)-1-pyrroline-5-carboxylate + NADPH + 2 H(+) [RHEA:14109]
  L-proline + NAD(+) = (S)-1-pyrroline-5-carboxylate + NADH + 2 H(+) [RHEA:14105]

Pathway: L-proline biosynthesis (amino-acid biosynthesis) in Sporosarcina newyorkensis.
